Organism: Malus domestica
Source: MapMan bin assignment (PLAZA 5.0)

Genes assigned to this bin (9):
MD15G1228400, MD02G1109600, MD15G1228300, MD00G1158800, MD02G1109500, MD10G1142100, MD05G1139800, MD06G1005100, MD02G1109100

MapMan bin: Solute transport > carrier-mediated transport > MFS superfamily > SP family > monosaccharide transporter (AZT)
Identifier: 24.2.2.1.4
Parent bin: Solute transport > carrier-mediated transport > MFS superfamily > SP family
